4-aminobutanoate degradation in Helopsaltes ochotensis

Class: Amino-acid degradation. Proteins placed by automatic annotation (unreviewed entries).

Member: succinate-semialdehyde dehydrogenase (NAD(+)) (EC 1.2.1.24); succinate-semialdehyde dehydrogenase [NAD(P)(+)] (EC 1.2.1.16). Genes: Aldh5a1 (LOCOCH_R01222, A0A7L1S9I5)
  succinate semialdehyde + NAD(+) + H2O = succinate + NADH + 2 H(+) [RHEA:13217]
